# Protein homeostasis > proteolysis > cysteine-type peptidase activities > C2-class calcium-activated protease (Phytocalpain)

Organism: Populus trichocarpa
Source: MapMan bin assignment (PLAZA 5.0)

Genes assigned to this bin (2):
- LOC7461353 (calpain-type cysteine protease DEK1)
- LOC7487061 (calpain-type cysteine protease DEK1)

Identifier: 19.4.1.2
Parent bin: Protein homeostasis > proteolysis > cysteine-type peptidase activities
